Archaella in Pseudoclostridium thermosuccinogenes DSM 5807

Genome GCF_002896855.1 (Clostridia); 1 of 14 orthologous groups present.

- ArlK, Pre-archaellin peptidase ArlK/FlaK/PibD, includes N-terminal A24 peptidase domain (COG6082): CDO33_RS14035 (WP_103080982.1, 136 aa)
Not found in this genome: ArlA (COG1681), ArlJ (COG1955), ArlH (COG2874), ArlD (COG3351), ArlC (COG3352), ArlF (COG3353), ArlG (COG3354), AbfR1 (COG3355), ArnR (COG4742), ArlX (COG6090), CheF (COG2469), EarA (COG3373), TbsP (COG6084)
